Lipids in Shewanella piezotolerans WP3
Subsystem of EMBL GEMs Shewanella piezotolerans WP3, a genome-scale metabolic model of Shewanella piezotolerans WP3. It holds 4 reactions and 2 genes.
The model file names no subsystems; reactions are grouped by the subsystem or pathway that their identifiers have in BiGG, VMH, KEGG or MetaCyc, so a group may be only a fragment of its pathway.

1. Acetyl CoA C acyltransferase  decanoyl CoA (ACACT5r_1), EC 2.3.1.16
   Acetyl-CoA + Decanoyl CoA <-> 3-Oxododecanoyl-CoA + CoA  (cytosol)

2. Acetyl CoA C acyltransferase  dodecanoyl CoA (ACACT6r_1)
   Acetyl-CoA + Dodecanoyl CoA n C120CoA <-> 3-Oxotetradecanoyl-CoA + CoA  (cytosol)

3. Acyl CoA dehydrogenase  decanoyl CoA (ACOAD4_1), EC 1.1.1, 1.3.99.3
   NAD+ + Decanoyl CoA <-> Trans-Dec-2-enoyl-CoA + H+ + NADH  (cytosol)
   Genes: WP_020913435.1 or WP_020914884.1

4. Acyl CoA dehydrogenase  dodecanoyl CoA (ACOAD5_1)
   NAD+ + Dodecanoyl CoA n C120CoA <-> H+ + NADH + Trans Dodec 2 enoyl CoA  (cytosol)
   Genes: WP_020913435.1 or WP_020914884.1

Genes: WP_020913435.1, WP_020914884.1